Protoporphyrin-IX biosynthesis in Protomyces lactucae-debilis

Class: Porphyrin-containing compound metabolism. Proteins placed by automatic annotation (unreviewed entries).

Sub-pathway: 5-aminolevulinate from glycine
Step 1 of 1: 5-aminolevulinate synthase (EC 2.3.1.37). Genes: BCR37DRAFT_375691 (A0A1Y2FW81)
  succinyl-CoA + glycine + H(+) = 5-aminolevulinate + CO2 + CoA [RHEA:12921]

Sub-pathway: coproporphyrinogen-III from 5-aminolevulinate
Step 1 of 4: porphobilinogen synthase (EC 4.2.1.24). Genes: BCR37DRAFT_77145 (A0A1Y2F7M7)
  2 5-aminolevulinate = porphobilinogen + 2 H2O + H(+) [RHEA:24064]
Step 3 of 4: uroporphyrinogen-III synthase (EC 4.2.1.75). Genes: BCR37DRAFT_341890 (A0A1Y2FQN1)
  hydroxymethylbilane = uroporphyrinogen III + H2O [RHEA:18965]
Step 4 of 4: uroporphyrinogen decarboxylase (EC 4.1.1.37). Genes: BCR37DRAFT_375593 (A0A1Y2FUN3)
  uroporphyrinogen III + 4 H(+) = coproporphyrinogen III + 4 CO2 [RHEA:19865]
  uroporphyrinogen I + 4 H(+) = coproporphyrinogen I + 4 CO2 [RHEA:31239]

Sub-pathway: protoporphyrin-IX from protoporphyrinogen-IX
Step 1 of 1: protoporphyrinogen oxidase (EC 1.3.3.4). Genes: BCR37DRAFT_382921 (A0A1Y2F1N0)
  protoporphyrinogen IX + 3 O2 = protoporphyrin IX + 3 H2O2 [RHEA:25576]

Not placed at a step:
Other members. Genes: BCR37DRAFT_350232 (A0A1Y2F6V3), BCR37DRAFT_404134 (A0A1Y2FV46)
